Organism: Kluyvera cryocrescens. Proteins placed by automatic annotation (unreviewed entries).

Sub-pathway: protein N(6)-(lipoyl)lysine from octanoyl-[acyl-carrier-protein]
Step 2 of 2: lipoyl synthase (EC 2.8.1.8). Genes: lipA_2 (NCTC12993_06548, A0A485CKC3)
  [[Fe-S] cluster scaffold protein carrying a second [4Fe-4S](2+) cluster] + N(6)-octanoyl-L-lysyl-[protein] + 2 oxidized [2Fe-2S]-[ferredoxin] + 2 S-adenosyl-L-methionine + 4 H(+) = [[Fe-S] cluster scaffold protein] + N(6)-[(R)-dihydrolipoyl]-L-lysyl-[protein] + 4 Fe(3+) + 2 hydrogen sulfide + 2 5'-deoxyadenosine + 2 L-methionine + 2 reduced [2Fe-2S]-[ferredoxin] [RHEA:16585]

Not placed at a step:
Other members. Genes: lipB_1 (NCTC12993_06552, A0A485CK70)

Pathway: protein lipoylation via endogenous pathway (protein modification) in Kluyvera cryocrescens.
